A KEGG organism pathway
Organism: Streptomyces xanthii (Prokaryotes > Bacteria > Actinomycetota > Streptomyces)
The steps and any description are KEGG's general ones. This genome's genes are matched to them by orthology.

Reaction sequence 1
1) L-Glutamate => gamma-L-Glutamyl-L-cysteine. ATP + L-Glutamate + L-Cysteine <=> ADP + Orthophosphate + gamma-L-Glutamyl-L-cysteine (R00894, EC 6.3.2.2). Catalysed by glutamate---cysteine ligase: egtA (IAG42_04095).
2) gamma-L-Glutamyl-L-cysteine => Glutathione. ATP + gamma-L-Glutamyl-L-cysteine + Glycine <=> ADP + Orthophosphate + Glutathione (R00497, EC 6.3.2.3). Catalysed by glutathione synthase: IAG42_37065.

Further reactions
5-Oxoproline => L-Glutamate. ATP + 5-Oxoproline + 2 H2O <=> ADP + Orthophosphate + L-Glutamate (R00251, EC 3.5.2.9). Catalysed by 5-oxoprolinase (ATP-hydrolysing): IAG42_10130; 5-oxoprolinase (ATP-hydrolysing) subunit A: IAG42_10115.
Glutathione => Glutathione disulfide. Hydrogen peroxide + 2 Glutathione <=> Glutathione disulfide + 2 H2O (R00274, EC 1.11.1.9). Catalysed by glutathione peroxidase: IAG42_31120.
Glutathione => Cys-Gly + L-Glutamate. Glutathione + H2O <=> Cys-Gly + L-Glutamate (R00494, EC 3.4.19.13). Catalysed by gamma-glutamyltranspeptidase / glutathione hydrolase: ggt (IAG42_20195), IAG42_06475, ggt (IAG42_06595).
Cys-Gly => Glycine + L-Cysteine. Cys-Gly + H2O <=> L-Cysteine + Glycine (R00899, EC 3.4.11.1, 3.4.11.2). Catalysed by leucyl aminopeptidase: IAG42_25745; aminopeptidase N: pepN (IAG42_23420), pepN (IAG42_23475), pepN (IAG42_26755).
Glutathione + L-Amino acid => (5-L-Glutamyl)-L-amino acid + Cys-Gly. Glutathione + L-Amino acid <=> Cys-Gly + (5-L-Glutamyl)-L-amino acid (R01262, EC 2.3.2.2). Catalysed by gamma-glutamyltranspeptidase / glutathione hydrolase: ggt, IAG42_06475.
R-S-Glutathione => R-S-Cysteinylglycine + L-Glutamate. R-S-Glutathione + H2O <=> R-S-Cysteinylglycine + L-Glutamate (R03916, EC 2.3.2.2). Catalysed by gamma-glutamyltranspeptidase / glutathione hydrolase: ggt, IAG42_06475.
R-S-Cysteinylglycine => S-Substituted L-cysteine + Glycine. R-S-Cysteinylglycine + H2O <=> S-Substituted L-cysteine + Glycine (R04951, EC 3.4.11.1, 3.4.11.2). Catalysed by leucyl aminopeptidase: IAG42_25745; aminopeptidase N: pepN.
NADP+ => NADPH. Isocitrate + NADP+ <=> 2-Oxoglutarate + CO2 + NADPH + H+ (R00267, EC 1.1.1.42). Catalysed by isocitrate dehydrogenase: IAG42_32010.
NADP+ => NADPH. 6-Phospho-D-gluconate + NADP+ <=> D-Ribulose 5-phosphate + CO2 + NADPH + H+ (R01528, EC 1.1.1.44). Catalysed by 6-phosphogluconate dehydrogenase: gnd (IAG42_17810), gnd (IAG42_28615), gndA (IAG42_04480).
NADP+ => NADPH. beta-D-Glucose 6-phosphate + NADP+ <=> D-Glucono-1,5-lactone 6-phosphate + NADPH + H+ (R02736, EC 1.1.1.363, 1.1.1.49). Catalysed by glucose-6-phosphate 1-dehydrogenase: IAG42_27250, IAG42_28600, zwf (IAG42_33900).
Putrescine => Spermidine. S-Adenosylmethioninamine + Putrescine <=> 5'-Methylthioadenosine + Spermidine (R01920, EC 2.5.1.16). Catalysed by spermidine synthase: IAG42_18780.
Cadaverine => Aminopropylcadaverine. S-Adenosylmethioninamine + Cadaverine <=> 5'-Methylthioadenosine + Aminopropylcadaverine (R08359, EC 2.5.1.16). Catalysed by spermidine synthase: IAG42_18780.

Name of this pathway: Glutathione metabolism - Streptomyces xanthii
KEGG pathway sxn00480
Class: Metabolism > Metabolism of other amino acids

Modules complete in this genome
Glutathione biosynthesis, glutamate => glutathione (M00118)
